One subsystem of EMBL GEMs Sedimenticola selenatireducens DSM 17993, a genome-scale metabolic model of Sedimenticola selenatireducens DSM 17993: 7 reactions and 8 genes.
The model file names no subsystems; reactions are grouped by the subsystem or pathway that their identifiers have in BiGG, VMH, KEGG or MetaCyc, so a group may be only a fragment of its pathway.

1. 3-hydroxyacyl-CoA dehydratase (3-hydroxyisobutyryl-CoA) (mitochondria), EC 4.2.1.17
   H2O + 2-Methylprop-2-enoyl-CoA → (S)-3-Hydroxyisobutyryl-CoA  (cytosol)

2. 2 Methylprop 2 enoyl CoA  2 Methylbut 2 enoyl CoA, EC 4.2.1.17
   H2O + Trans-2-Methylbut-2-enoyl-CoA ⇌ (S)-3-Hydroxy-2-methylbutyryl-CoA  (cytosol)
   Genes: WP_029132327.1

3. 3 hydroxyacyl CoA dehydrogenase  2 Methylacetoacetyl CoA, EC 1.1.1.35
   NAD+ + (S)-3-Hydroxy-2-methylbutyryl-CoA ⇌ H+ + NADH + 2-Methyl-3-acetoacetyl-CoA  (cytosol)
   Genes: WP_029133066.1

4. 2-Methylacetyl-CoA thiolase, EC 2.3.1.9
   CoA + 2-Methyl-3-acetoacetyl-CoA → Acetyl-CoA + Propanoyl-CoA  (cytosol)
   Genes: WP_029133065.1 or WP_029133089.1

5. 2-oxoisovalerate dehydrogenase (acylating; 4-methyl-2-oxopentaoate), EC 1.2.1.25
   4-Methyl-2-oxopentanoate + CoA + NAD+ → CO2 + NADH + Isovaleryl-CoA  (cytosol)
   Genes: WP_029132958.1 and WP_029132959.1 and WP_029132960.1 and WP_029134122.1

6. 2-oxoisovalerate dehydrogenase (acylating; 3-methyl-2-oxobutanoate), EC 1.2.1.25
   3-Methyl-2-oxobutanoate + CoA + NAD+ → CO2 + NADH + Isobutyryl-CoA  (cytosol)
   Genes: WP_029132958.1 and WP_029132959.1 and WP_029132960.1 and WP_029134122.1

7. 2-oxoisovalerate dehydrogenase (acylating; 3-methyl-2-oxopentanoate), EC 1.2.1.25
   (S)-3-Methyl-2-oxopentanoate + CoA + NAD+ → CO2 + NADH + 2-Methylbutanoyl-CoA  (cytosol)
   Genes: WP_029132958.1 and WP_029132959.1 and WP_029132960.1 and WP_029134122.1

Genes: WP_029132327.1, WP_029133066.1, WP_029133065.1, WP_029133089.1, WP_029132958.1, WP_029132959.1, WP_029132960.1, WP_029134122.1

Subsystem: Valine, leucine and isoleucine degradation